One subsystem of Path2Models BMID000000141339, a genome-scale metabolic model of Anolis carolinensis: 22 reactions and 33 genes.
The model assigns no subsystems; reactions are grouped by the KEGG pathway of their KEGG reaction, so a group may be only a fragment of its pathway. Arrows are two-way because the pipeline did not curate directions.

1. Butanoyl-CoA:oxygen 2-oxidoreductase, EC 1.3.3.6, 1.3.8.1, 1.3.8.7, 1.3.99.-, 1.3.99.2, 1.3.99.3
   H(+) + crotonoyl-CoA(4-) + FADH2 <=> H(+) + butanoyl-CoA + FAD  (intracellular)
   Genes: acadsb or acads or acadm or acox3 or acox1

2. Butanoyl-CoA:(acceptor) 2,3-oxidoreductase, EC 1.3.1.44, 1.3.8.1, 1.3.99.2
   H(+) + NADH(2-) + crotonoyl-CoA(4-) <=> butanoyl-CoA + NAD(+)  (intracellular)
   Genes: acads or acadsb or acox3 or acox1 or acadm

3. Butanoate:CoA ligase (AMP-forming), EC 6.2.1.2, 6.2.1.30
   diphosphate(3-) + AMP + butanoyl-CoA <=> CoA + ATP + butyrate  (intracellular)
   Genes: LOC100561854 or LOC100562048 or LOC100563167

4. Butanoyl-CoA:acetate CoA-transferase, EC 2.8.3.8
   acetyl-CoA(4-) + butyrate <=> butanoyl-CoA + acetate  (intracellular)
   Genes: LOC100561854 or LOC100562048 or LOC100563167

5. (S)-3-Hydroxybutanoyl-CoA:NAD+ oxidoreductase, EC 1.1.1.157, 1.1.1.211, 1.1.1.35
   H(+) + NADH(2-) + acetoacetyl-CoA(4-) <=> (S)-3-hydroxybutanoyl-CoA(4-) + NAD(+)  (intracellular)
   Genes: hadh or ehhadh

6. (S)-3-Hydroxybutanoyl-CoA hydro-lyase, EC 4.2.1.-, 4.2.1.116, 4.2.1.17, 4.2.1.55
   H2O + crotonoyl-CoA(4-) <=> (S)-3-hydroxybutanoyl-CoA(4-)  (intracellular)
   Genes: hadha or ehhadh

7. (S)-3-Hydroxybutanoyl-CoA:NADP+ oxidoreductase, EC 1.1.1.157, 1.1.1.35
   H(+) + acetoacetyl-CoA(4-) + NADPH <=> (S)-3-hydroxybutanoyl-CoA(4-) + NADP(+)  (intracellular)
   Genes: hadh or ehhadh

8. Succinate-semialdehyde:NADP+ oxidoreductase, EC 1.2.1.16, 1.2.1.79
   2 H(+) + succinate(2-) + NADPH <=> 4-oxobutanoate + H2O + NADP(+)  (intracellular)
   Genes: aldh5a1

9. Succinate-semialdehyde:NAD+ oxidoreductase, EC 1.2.1.16, 1.2.1.24
   2 H(+) + NADH(2-) + succinate(2-) <=> 4-oxobutanoate + H2O + NAD(+)  (intracellular)
   Genes: aldh5a1

10. (R)-3-Hydroxybutanoate:NAD+ oxidoreductase, EC 1.1.1.30
   (R)-3-hydroxybutanoate + NAD(+) <=> H(+) + NADH(2-) + acetoacetate  (intracellular)
   Genes: LOC100557141 or bdh1

11. (S)-3-hydroxy-3-methylglutaryl-CoA acetoacetate-lyase (acetyl-CoA-forming), EC 4.1.3.4
   acetoacetate + acetyl-CoA(4-) <=> (3S)-3-hydroxy-3-methylglutaryl-CoA(5-)  (intracellular)
   Genes: hmgcl

12. acetyl-CoA:acetoacetyl-CoA C-acetyltransferase (thioester-hydrolysing, carboxymethyl-forming), EC 2.3.3.10, 4.1.3.5
   H(+) + CoA + (3S)-3-hydroxy-3-methylglutaryl-CoA(5-) <=> acetoacetyl-CoA(4-) + H2O + acetyl-CoA(4-)  (intracellular)
   Genes: hmgcs2 or hmgcs1

13. Acetyl-CoA:acetyl-CoA C-acetyltransferase, EC 2.3.1.16, 2.3.1.9
   CoA + acetoacetyl-CoA(4-) <=> 2 acetyl-CoA(4-)  (intracellular)
   Genes: acat1 or acat2

14. Acetyl-CoA:formate C-acetyltransferase, EC 1.97.1.4, 2.3.1.54
   CoA + pyruvate <=> acetyl-CoA(4-) + formate  (intracellular)
   Genes: dlat or pdhb or dld or pdha1

15. pyruvate:ferredoxin 2-oxidoreductase (CoA-acetylating), EC 1.2.7.-, 1.2.7.1
   H(+) + CO(2) + reduced ferredoxin + acetyl-CoA(4-) <=> CoA + oxidized ferredoxin + pyruvate  (intracellular)
   Genes: dlat or pdhb or dld or pdha1

16. 4-aminobutyrate transaminase (pyruvate dependent), EC 2.6.1.-, 2.6.1.96
   4-oxobutanoate + L-alanine zwitterion <=> 4-aminobutanoate + pyruvate  (intracellular)
   Genes: abat

17. 4-aminobutanoate:2-oxoglutarate aminotransferase, EC 2.6.1.19
   4-oxobutanoate + L-glutamate <=> 4-aminobutanoate + 2-oxoglutarate  (intracellular)
   Genes: abat

18. L-glutamate 1-carboxy-lyase (4-aminobutanoate-forming), EC 4.1.1.15, 4.1.1.19
   H(+) + L-glutamate <=> CO(2) + 4-aminobutanoate  (intracellular)
   Genes: gad1 or gad2

19. 2-Hydroxyglutarate:(acceptor) 2-oxidoreductase, EC 1.1.99.2
   H(+) + 2-hydroxyglutarate(2-) + FAD <=> H(+) + 2-oxoglutarate + FADH2  (intracellular)
   Genes: l2hgdh

20. succinyl-CoA:acetoacetate CoA-transferase, EC 2.8.3.5
   acetoacetate + succinyl-CoA(5-) <=> acetoacetyl-CoA(4-) + succinate(2-)  (intracellular)
   Genes: oxct1

21. Acetoacetate:CoA ligase (AMP-forming), EC 6.2.1.16
   diphosphate(3-) + acetoacetyl-CoA(4-) + AMP <=> CoA + acetoacetate + ATP  (intracellular)
   Genes: aacs

22. Succinate:ubiquinone oxidoreductase, EC 1.3.5.1
   succinate(2-) + Ubiquinone <=> Ubiquinol + fumarate(2-)  (intracellular)
   Genes: sdha or 100551576 or sdhb or sdhc

Subsystem: Butanoate metabolism